Organism: Aethionema arabicum
Source: PlantRegMap
Method: promoter scan with the factor's binding motif, no further support

Genes with the motif in their promoter (1047):
AA32G00475, AA45G00022, AA102G00111, AA40G00450, AA8G00154, AA26G00540, AA11G00073, AA131G00072, AA61G00252, AA31G00476, AA78G00022, AA39G00117, AA8G00266, AA39G00591, AA61G00489, AA131G00012, AA3G00259, AA156G00004, AA81G00051, AA53G00317, AA1G00125, AA53G00424, AA272G00001, AA4G00010, AA187G00004,
AA4G00161, AA102G00013, AA75G00013, AA10G00412, AA57G00478, AA375G00001, AA9G00130, AA27G00014, AA61G00403, AA57G00047, AA44G00704, AA53G01231, AA44G00604, AA6G00320, AA1G00128, AA16G00102, AA40G00403, AA31G00555, AA6G00348, AA87G00288, AA8G00090, AA32G00867, AA66G00022, AA39G00806, AA102G00225,
AA10G00148, AA53G00285, AA10G00483, AA21G00444, AA32G00730, AA462G00003, AA40G00396, AA61G00390, AA30G00310, AA32G00692, AA35G00050, AA15G00171, AA69G00026, AA79G00036, AA35G00080, AA15G00323, AA1173G00002, AA28G00030, AA32G00409, AA53G00056, AA3G00126, AA9G00188, AA93G00193, AA39G00190, AA32G00978,
AA6G00248, AA44G00136, AA19G00332, AA118G00074, AA60G00165, AA4G00276, AA102G00246, AA32G01206, AA3G00076, AA32G00698, AA69G00023, AA39G00009, AA9G00199, AA61G00176, AA25G00084, AA30G00201, AA31G00468, AA51G00036, AA26G00087, AA118G00028, AA4G00143, AA3G00003, AA5G00167, AA26G00068, AA32G00742,
AA93G00022, AA26G00642, AA31G00781, AA61G00004, AA18G00171, AA50G00023, AA65G00077, AA54G00015, AA57G00085, AA53G01329, AA53G01290, AA18G00156, AA53G00556, AA26G00533, AA9G00109, AA19G00068, AA66G00018, AA118G00043, AA287G00003, AA529G00004, AA53G00696, AA36G00034, AA23G00044, AA53G00695, AA53G00879,
AA87G00329, AA53G00605, AA29G00183, AA36G00056, AA40G00228, AA21G00036, AA118G00014, AA148G00002, AA32G00933, AA44G00559, AA30G00285, AA53G00335, AA12G00128, AA83G00011, AA15G00194, AA128G00005, AA31G00216, AA15G00042, AA253G00004, AA21G00252, AA35G00070, AA33G00035, AA4G00066, AA93G00252, AA4G00233,
AA32G01027, AA15G00310, AA9G00131, AA16G00043, AA121G00013, AA19G00265, AA26G00376, AA56G00039, AA53G01020, AA32G00026, AA39G00612, AA40G00193, AA40G00049, AA4G00296, AA119G00002, AA69G00002, AA53G01009, AA6G00127, AA19G00213, AA39G00195, AA33G00129, AA15G00200, AA31G00135, AA15G00188, AA28G00026,
AA25G00034, AA10G00119, AA10G00260, AA19G00292, AA9G00095, AA53G00058, AA123G00083, AA65G00028, AA37G00148, AA6G00270, AA31G00184, AA115G00003, AA33G00074, AA40G00620, AA31G00883, AA140G00005, AA25G00059, AA128G00008, AA16G00085, AA54G00178, AA26G00713, AA39G00548, AA198G00006, AA25G00055, AA210G00005,
AA53G01324, AA40G00221, AA15G00257, AA65G00193, AA39G00070, AA33G00322, AA31G00093, AA3G00013, AA3G00190, AA40G00287, AA40G00672, AA30G00203, AA237G00004, AA44G00180, AA52G00020, AA39G00344, AA10G00292, AA29G00007, AA33G00279, AA53G00275, AA5G00143, AA586G00001, AA44G00175, AA36G00033, AA5G00165,
AA39G00397, AA10G00367, AA65G00307, AA20G00104, AA44G00241, AA61G00459, AA9G00148, AA15G00059, AA43G00115, AA50G00059, AA732G00001, AA54G00260, AA31G00142, AA40G00269, AA26G00562, AA27G00061, AA96G00143, AA68G00020, AA19G00062, AA347G00007, AA17G00134, AA57G00382, AA44G00174, AA39G00696, AA61G00029,
AA35G00045, AA12G00194, AA87G00313, AA17G00064, AA32G00938, AA54G00193, AA29G00113, AA30G00339, AA39G00191, AA32G00479, AA57G00056, AA31G00663, AA18G00114, AA6G00332, AA33G00224, AA63G00015, AA39G00384, AA54G00407, AA31G00328, AA171G00004, AA65G00058, AA31G00510, AA30G00376, AA7G00014, AA87G00028,
AA102G00220, AA21G00100, AA53G00410, AA15G00126, AA33G00053, AA53G01011, AA26G00514, AA17G00102, AA96G00113, AA21G00455, AA61G00689, AA40G00486, AA26G00108, AA681G00001, AA119G00018, AA31G00748, AA32G00900, AA32G01122, AA30G00231, AA9G00080, AA29G00084, AA10G00078, AA369G00004, AA31G00352, AA53G01138,
AA17G00093, AA116G00007, AA29G00273, AA57G00226, AA30G00046, AA96G00049, AA8G00075, AA31G00134, AA37G00188, AA57G00065, AA32G00394, AA4G00290, AA15G00107, AA60G00254, AA8G00220, AA10G00439, AA46G00182, AA53G00459, AA6G00125, AA39G00270, AA4G00011, AA1G00045, AA15G00288, AA2G00079, AA53G01340,
AA53G00756, AA93G00124, AA53G00001, AA188G00004, AA25G00056, AA32G00695, AA39G00143, AA157G00011, AA57G00351, AA996G00004, AA7G00097, AA4G00300, AA62G00018, AA39G00658, AA55G00060, AA420G00005, AA8G00054, AA31G00560, AA21G00351, AA124G00011, AA4G00105, AA8G00352, AA6G00304, AA93G00177, AA467G00001,
AA44G00661, AA31G00333, AA44G00223, AA52G00046, AA43G00005, AA816G00002, AA54G00332, AA32G00863, AA21G00540, AA54G00356, AA61G00013, AA87G00112, AA31G00305, AA154G00006, AA81G00067, AA102G00138, AA19G00354, AA4G00232, AA32G00927, AA46G00204, AA397G00001, AA60G00042, AA53G01071, AA25G00161, AA53G00856,
AA53G01396, AA10G00464, AA57G00130, AA9G00165, AA53G01235, AA44G00300, AA13G00084, AA71G00011, AA61G00379, AA26G00541, AA57G00048, AA62G00003, AA1G00164, AA394G00014, AA320G00005, AA32G00743, AA102G00014, AA89G00058, AA183G00004, AA26G00494, AA7G00070, AA1186G00001, AA4G00132, AA40G00423, AA102G00129,
AA32G00414, AA11G00101, AA53G00717, AA87G00344, AA4G00100, AA113G00015, AA21G00129, AA19G00129, AA18G00243, AA32G00322, AA61G00372, AA19G00300, AA6G00039, AA1372G00001, AA32G00354, AA17G00048, AA31G00229, AA2G00218, AA16G00109, AA32G00842, AA33G00210, AA18G00020, AA60G00079, AA39G00058, AA60G00098,
AA21G00104, AA39G00426, AA53G01259, AA32G00243, AA60G00096, AA13G00004, AA134G00036, AA17G00062, AA61G00558, AA21G00292, AA108G00011, AA39G00072, AA61G00123, AA87G00049, AA31G00437, AA2G00187, AA33G00299, AA30G00033, AA123G00178, AA8G00256, AA33G00240, AA8G00204, AA102G00015, AA102G00099, AA15G00039,
AA40G00372, AA35G00066, AA102G00282, AA347G00006, AA1237G00001, AA53G00352, AA53G00570, AA33G00183, AA40G00623, AA288G00007, AA18G00019, AA53G01171, AA98G00007, AA79G00046, AA31G00664, AA21G00105, AA87G00047, AA60G00260, AA57G00187, AA44G00382, AA61G00251, AA57G00046, AA15G00071, AA81G00056, AA2G00162,
AA21G00005, AA87G00238, AA1G00112, AA996G00002, AA119G00012, AA60G00148, AA26G00343, AA43G00001, AA31G00511, AA21G00176, AA40G00428, AA54G00174, AA39G00375, AA44G00668, AA39G00220, AA93G00075, AA53G00437, AA53G01353, AA55G00030, AA44G00381, AA43G00035, AA53G00767, AA53G00555, AA54G00050, AA142G00002,
AA61G00670, AA4G00312, AA93G00205, AA47G00013, AA57G00152, AA32G00444, AA40G00571, AA13G00065, AA57G00014, AA6G00185, AA118G00026, AA29G00278, AA44G00592, AA8G00300, AA56G00045, AA64G00025, AA32G00527, AA26G00623, AA10G00438, AA27G00217, AA348G00002, AA52G00056, AA44G00575, AA105G00003, AA53G00883,
AA30G00028, AA137G00005, AA31G00436, AA9G00093, AA91G00004, AA1G00023, AA32G00246, AA29G00114, AA31G00744, AA26G00345, AA163G00007, AA57G00500, AA21G00459, AA39G00605, AA21G00379, AA8G00052, AA40G00296, AA26G00745, AA21G00447, AA9G00023, AA32G00870, AA26G00709, AA39G00385, AA93G00175, AA40G00427,
AA67G00017, AA57G00353, AA40G00631, AA1G00111, AA63G00029, AA60G00206, AA88G00007, AA268G00002, AA814G00002, AA24G00045, AA6G00220, AA32G00628, AA32G00697, AA44G00213, AA54G00364, AA33G00217, AA57G00356, AA4G00097, AA8G00074, AA31G00454, AA4G00173, AA119G00024, AA26G00081, AA168G00033, AA32G00693,
AA40G00080, AA40G00332, AA65G00204, AA61G00086, AA43G00087, AA9G00014, AA10G00253, AA87G00335, AA46G00034, AA87G00258, AA31G00022, AA23G00072, AA32G00655, AA31G00092, AA399G00002, AA18G00050, AA39G00714, AA12G00001, AA5G00155, AA43G00100, AA18G00199, AA55G00035, AA30G00346, AA98G00016, AA263G00003,
AA40G00426, AA6G00060, AA447G00004, AA23G00051, AA5G00275, AA57G00355, AA2G00135, AA21G00034, AA134G00023, AA60G00102, AA53G00601, AA198G00025, AA61G00286, AA39G00427, AA83G00024, AA37G00134, AA15G00268, AA14G00062, AA15G00108, AA39G00032, AA39G00071, AA44G00625, AA11G00009, AA53G01390, AA8G00065,
AA31G00687, AA2G00108, AA93G00105, AA3G00067, AA44G00717, AA131G00062, AA15G00166, AA214G00009, AA31G00299, AA26G00398, AA93G00243, AA40G00425, AA61G00061, AA39G00253, AA96G00117, AA290G00002, AA26G00437, AA40G00439, AA16G00087, AA57G00231, AA39G00087, AA2G00183, AA32G00496, AA57G00509, AA53G01258,
AA61G00426, AA40G00286, AA34G00044, AA31G00434, AA21G00482, AA39G00267, AA63G00013, AA39G00329, AA3G00263, AA4G00335, AA32G00462, AA39G00763, AA18G00223, AA26G00115, AA39G00221, AA4G00023, AA29G00192, AA32G00247, AA10G00259, AA53G00395, AA23G00016, AA219G00008, AA48G00023, AA7G00066, AA3G00056,
AA32G01094, AA27G00195, AA39G00118, AA147G00001, AA53G01063, AA10G00072, AA6G00302, AA332G00005, AA4G00041, AA102G00214, AA40G00652, AA57G00025, AA9G00079, AA53G00473, AA15G00322, AA33G00115, AA31G00658, AA9G00175, AA52G00039, AA32G00002, AA26G00342, AA19G00264, AA26G00387, AA44G00001, AA7G00005,
AA21G00183, AA134G00043, AA53G00435, AA19G00275, AA5G00214, AA111G00006, AA87G00029, AA32G00906, AA309G00004, AA65G00292, AA329G00004, AA60G00166, AA31G00774, AA176G00005, AA32G00916, AA61G00072, AA32G00504, AA40G00036, AA13G00044, AA2G00194, AA20G00025, AA118G00063, AA57G00164, AA96G00090, AA430G00001,
AA17G00026, AA15G00144, AA40G00224, AA305G00005, AA5G00280, AA65G00210, AA63G00027, AA53G00392, AA5G00197, AA21G00295, AA32G00168, AA33G00218, AA32G01114, AA40G00588, AA227G00003, AA93G00123, AA9G00142, AA2G00195, AA26G00263, AA39G00180, AA198G00005, AA10G00087, AA26G00244, AA53G00356, AA22G00022,
AA33G00267, AA44G00065, AA40G00392, AA26G00575, AA20G00040, AA60G00202, AA32G00650, AA44G00187, AA96G00068, AA94G00018, AA87G00095, AA8G00137, AA54G00103, AA6G00006, AA26G00173, AA26G00089, AA134G00004, AA96G00112, AA8G00179, AA31G00032, AA32G00691, AA44G00390, AA53G00054, AA2G00181, AA61G00464,
AA91G00005, AA16G00093, AA21G00032, AA46G00134, AA29G00106, AA32G00288, AA53G01074, AA2G00078, AA32G00631, AA11G00112, AA31G00309, AA29G00006, AA53G00332, AA40G00381, AA53G00235, AA5G00166, AA8G00208, AA10G00339, AA40G00472, AA15G00324, AA36G00060, AA485G00001, AA31G00693, AA40G00517, AA53G01097,
AA44G00288, AA31G00448, AA8G00145, AA40G00053, AA57G00195, AA39G00368, AA646G00001, AA35G00071, AA61G00085, AA31G00320, AA69G00011, AA303G00008, AA57G00333, AA42G00035, AA53G00750, AA49G00051, AA44G00650, AA26G00614, AA9G00110, AA60G00291, AA18G00161, AA53G01269, AA53G01403, AA64G00019, AA39G00735,
AA32G00984, AA351G00003, AA21G00390, AA123G00087, AA125G00002, AA31G00027, AA114G00009, AA61G00673, AA61G00659, AA39G00626, AA8G00212, AA406G00005, AA30G00379, AA83G00021, AA31G00600, AA996G00003, AA74G00006, AA181G00001, AA32G00499, AA20G00090, AA43G00014, AA16G00021, AA31G00308, AA32G00594, AA57G00445,
AA10G00200, AA44G00318, AA362G00005, AA39G00367, AA61G00629, AA64G00020, AA10G00048, AA31G00176, AA32G00392, AA61G00669, AA6G00283, AA57G00522, AA658G00001, AA40G00165, AA21G00226, AA31G00813, AA40G00390, AA61G00227, AA44G00705, AA21G00035, AA26G00763, AA139G00004, AA9G00146, AA26G00388, AA222G00002,
AA231G00002, AA430G00003, AA39G00611, AA105G00039, AA102G00004, AA44G00683, AA29G00193, AA33G00011, AA24G00048, AA61G00641, AA43G00088, AA93G00089, AA37G00011, AA37G00164, AA37G00178, AA87G00289, AA37G00132, AA56G00040, AA221G00006, AA221G00007, AA32G00428, AA39G00283, AA9G00162, AA26G00172, AA53G00814,
AA21G00556, AA29G00096, AA53G00873, AA56G00038, AA40G00417, AA102G00050, AA76G00005, AA31G00233, AA168G00044, AA65G00260, AA87G00186, AA32G00694, AA25G00160, AA26G00230, AA746G00001, AA8G00222, AA39G00101, AA26G00038, AA33G00136, AA1162G00001, AA116G00014, AA32G01088, AA65G00153, AA44G00274, AA65G00337,
AA56G00067, AA15G00070, AA12G00206, AA13G00136, AA19G00282, AA768G00001, AA104G00002, AA4G00280, AA44G00359, AA19G00040, AA39G00469, AA56G00043, AA26G00576, AA53G00013, AA32G00982, AA31G00773, AA9G00105, AA44G00570, AA30G00309, AA403G00001, AA578G00001, AA27G00015, AA26G00804, AA82G00020, AA65G00074,
AA21G00400, AA40G00191, AA31G00215, AA102G00105, AA64G00027, AA39G00802, AA198G00022, AA39G00560, AA10G00426, AA3G00073, AA16G00023, AA224G00008, AA32G01144, AA21G00570, AA81G00044, AA57G00026, AA22G00021, AA6G00052, AA12G00218, AA60G00203, AA27G00064, AA321G00001, AA45G00013, AA93G00192, AA33G00353,
AA40G00434, AA38G00054, AA12G00086, AA32G00512, AA44G00018, AA39G00227, AA8G00335, AA102G00139, AA85G00001, AA32G00696, AA39G00809, AA53G00569, AA62G00015, AA394G00008, AA10G00153, AA40G00234, AA33G00137, AA61G00520, AA40G00395, AA10G00099, AA53G01022, AA53G00730, AA102G00334, AA30G00020, AA33G00201,
AA19G00093, AA42G00009, AA54G00028, AA224G00007, AA16G00108, AA14G00042, AA18G00144, AA54G00125, AA32G01120, AA87G00319, AA40G00225, AA39G00420, AA24G00035, AA48G00022, AA10G00465, AA17G00099, AA26G00080, AA4G00074, AA26G00435, AA29G00124, AA21G00353, AA48G00029, AA268G00004, AA6G00303, AA25G00075,
AA32G00433, AA12G00008, AA32G00114, AA32G00368, AA35G00005, AA200G00002, AA40G00136, AA44G00547, AA170G00003, AA193G00006, AA31G00724, AA9G00057, AA2131G00001, AA60G00060, AA65G00025, AA61G00527, AA10G00042, AA39G00189, AA3G00077, AA27G00063, AA65G00285, AA32G00417

Regulon: AA31G00205 targets
